Pathway: Phosphotransferase system (PTS) - Bartonella henselae Houston-1
KEGG pathway bhe02060
Organism: Bartonella henselae Houston-1 (Prokaryotes > Bacteria > Alphaproteobacteria > Bartonella)
Derived from the reference map by orthology, which does not show that the pathway is active here.
Class: Environmental Information Processing > Membrane transport

The phosphoenolpyruvate (PEP)-dependent phosphotransferase system (PTS) is a major mechanism used by bacteria for uptake of carbohydrates, particularly hexoses, hexitols, and disaccharides, where the source of energy is from PEP. The PTS consists of two general components, enzyme I (EI) and histidine phosphocarrier protein (HPr), and of membrane-bound sugar specific permeases (enzymes II). Each enzyme II (EII) complex consists of one or two hydrophobic integral membrane domains (domains C and D) and two hydrophilic domains (domains A and B). EII complexes may exist as distinct proteins or as a single multidomain protein. The PTS catalyzes the uptake of carbohydrates and their conversion into their respective phosphoesters during transport. There are four successive phosphoryl transfers in the PTS. Initial autophosphorylation of EI, using PEP as a substrate, is followed by transfer of the phosphoryl group from EI to HPr. EIIA catalyzes the self-phosphoryl transfer from HPr after which the phosphoryl group is transferred to histidine or cysteine residues of EIIB. The sugar is transported through the membrane-bound EIIC and is phosphorylated by the appropriate sugar-specific EIIB.

Interactions and regulation (reference wiring, genes placed by orthology):
ptsH activates BH00590 [manXa] by phosphorylation.
BH00590 [manXa] is linked to D-Mannose 6-phosphate (relation type not given).
D-Mannose is linked to BH00590 [manXa] (relation type not given).
Nitrogen is linked to ptsN (relation type not given).

Genes:
ptsH (BH00580): Phosphocarrier protein [K02784]
BH00590: PTS system, IIA component [K02793; EC 2.7.1.191]
fruB (BH01410): Multiphosphoryl transfer protein (mtp) [K23993; EC 2.7.3.9, 2.7.1.202]
ptsN (BH00180): Nitrogen regulatory IIA [K02806; EC 2.7.1.-]
